Organism: Denitrobacterium detoxificans. Proteins placed by automatic annotation (unreviewed entries).

Other members. Genes: SAMN02910314_00103 (A0A172S011)

Pathway: Fe-Mo cofactor biosynthesis (cofactor biosynthesis) in Denitrobacterium detoxificans.
